Path2Models BMID000000141716: Taurine and hypotaurine metabolism
Organism: Nanoarchaeum equitans (strain Kin4-M)
1 reaction and 1 gene.
The model assigns no subsystems; reactions are grouped by the KEGG pathway of their KEGG reaction, so a group may be only a fragment of its pathway. Arrows are two-way because the pipeline did not curate directions.

1. L-glutamate:NAD+ oxidoreductase (deaminating) (MNXR32818_i), EC 1.4.1.2, 1.4.1.3, 1.4.1.4
   H2O + NAD(+) + L-glutamate ⇌ H(+) + NADH(2-) + NH4(+) + 2-oxoglutarate  (intracellular)
   Genes: NEQ077
   KEGG R00243